Phosphatidylethanolamine biosynthesis in Tsuneonella aeria

Class: Phospholipid metabolism. Proteins placed by automatic annotation (unreviewed entries).

Sub-pathway: phosphatidylethanolamine from CDP-diacylglycerol
Step 2 of 2: phosphatidylserine decarboxylase (EC 4.1.1.65). Genes: psd (GRI40_04205, A0A6I4TCP4), psd (GRI40_10180, A0A6I4TET7)
  a 1,2-diacyl-sn-glycero-3-phospho-L-serine + H(+) = a 1,2-diacyl-sn-glycero-3-phosphoethanolamine + CO2 [RHEA:20828]
